Eif3f
Organism: Mus musculus (translated from human by orthology)
Modification: phosphorylation
Evidence: text mining, prediction, high-throughput screens or automatic expansion of pathway diagrams; not curated as such by hand; the effect may be indirect
Protein name: Eukaryotic translation initiation factor 3 subunit F

Proteins and sites reported downstream:
Eif3f: Ser47 [REACH; PMID 19854136]